Arginine biosynthesis in Microvirgula aerodenitrificans BE2.4

Genome GCF_003051865.1 (Betaproteobacteria); 12 of 12 orthologous groups present.

- ArgA, N-acetylglutamate synthase (COG1246; EC 2.3.1.1): DAI18_RS03070 (WP_107888704.1, 437 aa)
  L-glutamate + acetyl-CoA = N-acetyl-L-glutamate + CoA + H(+)
- ArgJ, Glutamate N-acetyltransferase (ornithine transacetylase) (COG1364; EC 2.3.1.1;EC 2.3.1.35): DAI18_RS03110 (WP_107888706.1, 405 aa)
  L-glutamate + acetyl-CoA = N-acetyl-L-glutamate + CoA + H(+); N(2)-acetyl-L-ornithine + L-glutamate = N-acetyl-L-glutamate + L-ornithine
- ArgB, N-acetylglutamate kinase (COG0548; EC 2.7.2.8): DAI18_RS03070 (WP_107888704.1, 437 aa), DAI18_RS04070 (WP_107888799.1, 290 aa)
  N-acetyl-L-glutamate + ATP = N-acetyl-L-glutamyl 5-phosphate + ADP
- ArgC, N-acetyl-gamma-glutamylphosphate reductase (COG0002; EC 1.2.1.38): DAI18_RS03685 (WP_107888771.1, 342 aa)
  N-acetyl-L-glutamate 5-semialdehyde + phosphate + NADP(+) = N-acetyl-L-glutamyl 5-phosphate + NADPH + H(+)
- ArgD, Acetylornithine aminotransferase (COG0160; EC 2.6.1.11): DAI18_RS09320 (WP_028499544.1, 426 aa)
  N(2)-acetyl-L-ornithine + 2-oxoglutarate = N-acetyl-L-glutamate 5-semialdehyde + L-glutamate
- ArgD, Acetylornithine aminotransferase (COG4992; EC 2.6.1.11;EC 2.6.1.17): DAI18_RS01130 (WP_028499887.1, 403 aa), DAI18_RS17455 (WP_107890046.1, 404 aa)
  N(2)-acetyl-L-ornithine + 2-oxoglutarate = N-acetyl-L-glutamate 5-semialdehyde + L-glutamate; N-succinyl-(2S,6S)-2,6-diaminopimelate + 2-oxoglutarate = (S)-2-succinylamino-6-oxoheptanedioate + L-glutamate
- ArgE, Acetylornithine deacetylase (COG0624; EC 3.5.1.16): DAI18_RS01180 (WP_028499897.1, 376 aa), DAI18_RS11130 (WP_107889447.1, 423 aa), DAI18_RS16765 (WP_107889974.1, 421 aa)
  N(2)-acetyl-L-ornithine + H2O = L-ornithine + acetate
- CarA, Carbamoylphosphate synthase small subunit (COG0505; EC 6.3.5.5): DAI18_RS04665 (WP_028498141.1, 376 aa)
  hydrogencarbonate + L-glutamine + 2 ATP + H2O = carbamoyl phosphate + L-glutamate + 2 ADP + phosphate + 2 H(+)
- CarB, Carbamoylphosphate synthase large subunit (COG0458; EC 6.3.5.5): DAI18_RS04655 (WP_107888834.1, 1069 aa)
  hydrogencarbonate + L-glutamine + 2 ATP + H2O = carbamoyl phosphate + L-glutamate + 2 ADP + phosphate + 2 H(+)
- ArgF, Ornithine carbamoyltransferase (COG0078; EC 2.1.3.3): DAI18_RS03345 (WP_107888741.1, 335 aa), DAI18_RS03365 (WP_028497902.1, 334 aa)
  carbamoyl phosphate + L-ornithine = L-citrulline + phosphate + H(+)
- ArgG, Argininosuccinate synthase (COG0137; EC 6.3.4.5): DAI18_RS18775 (WP_036386674.1, 409 aa)
  L-citrulline + L-aspartate + ATP = 2-(N(omega)-L-arginino)succinate + AMP + diphosphate + H(+)
- ArgH, Argininosuccinate lyase (COG0165; EC 4.3.2.1): DAI18_RS05770 (WP_028498584.1, 459 aa)
  2-(N(omega)-L-arginino)succinate = fumarate + L-arginine
